Phosphatidylglycerol biosynthesis in Orycteropus afer afer

Class: Phospholipid metabolism. Proteins placed by automatic annotation (unreviewed entries).

Sub-pathway: phosphatidylglycerol from CDP-diacylglycerol
Step 1 of 2: CDP-diacylglycerol--glycerol-3-phosphate 1-phosphatidyltransferase (EC 2.7.8.5). Genes: PGS1 (A0A8B7BCY7)
  a CDP-1,2-diacyl-sn-glycerol + sn-glycerol 3-phosphate = a 1,2-diacyl-sn-glycero-3-phospho-(1'-sn-glycero-3'-phosphate) + CMP + H(+) [RHEA:12593]
